MapMan bin: Cell cycle > cytokinesis
Species: Cyanidioschyzon merolae
Database: MapMan bin assignment (Mercator4 X4, Ensembl Plants 39)
Identifier: 13.4
Parent bin: Cell cycle
Child terms with annotated genes: Cell cycle > cytokinesis > preprophase microtubule organization (3); Cell cycle > cytokinesis > cell-plate formation (1); Cell cycle > cytokinesis > phragmoplast microtubule organization (1)

Cell cycle > cytokinesis > preprophase microtubule organization (3):
CYME_CMD050C, CYME_CML332C, CYME_CMR497C

Cell cycle > cytokinesis > cell-plate formation (1):
CYME_CMQ044C

Cell cycle > cytokinesis > phragmoplast microtubule organization (1):
CYME_CMJ156C
